Pyridoxine 5'-phosphate biosynthesis in Tenacibaculum soleae

Class: Cofactor biosynthesis. Proteins placed by automatic annotation (unreviewed entries).

Sub-pathway: pyridoxine 5'-phosphate from D-erythrose 4-phosphate
Step 3 of 5: phosphoserine transaminase (EC 2.6.1.52). Genes: serC (BA195_13250, A0A1B9XWL0)
  O-phospho-L-serine + 2-oxoglutarate = 3-phosphooxypyruvate + L-glutamate [RHEA:14329]
  4-(phosphooxy)-L-threonine + 2-oxoglutarate = (R)-3-hydroxy-2-oxo-4-phosphooxybutanoate + L-glutamate [RHEA:16573]
Step 5 of 5: pyridoxine 5'-phosphate synthase (EC 2.6.99.2). Genes: pdxJ (BA195_04795, A0A1B9Y2H7)
  3-amino-2-oxopropyl phosphate + 1-deoxy-D-xylulose 5-phosphate = pyridoxine 5'-phosphate + phosphate + 2 H2O + H(+) [RHEA:15265]
